L-lysine biosynthesis via DAP pathway in Aliivibrio fischeri ES114

Class: Amino-acid biosynthesis. Proteins placed by automatic annotation (unreviewed entries).

Sub-pathway: (S)-tetrahydrodipicolinate from L-aspartate
Step 1 of 4: aspartate kinase (EC 2.7.2.4). Genes: VF_0537 (Q5E7G4), lysC (VF_0338, Q5E813)
  L-aspartate + ATP = 4-phospho-L-aspartate + ADP [RHEA:23776]
Step 1 of 4: aspartate kinase (EC 2.7.2.4); homoserine dehydrogenase (EC 1.1.1.3). Genes: metL (VF_2266, Q5E2I5), thrA (VF_2118, Q5E2Y3)
  L-aspartate + ATP = 4-phospho-L-aspartate + ADP [RHEA:23776]
  L-homoserine + NADP(+) = L-aspartate 4-semialdehyde + NADPH + H(+) [RHEA:15761]
  L-homoserine + NAD(+) = L-aspartate 4-semialdehyde + NADH + H(+) [RHEA:15757]
Step 2 of 4: aspartate-semialdehyde dehydrogenase (EC 1.2.1.11). Genes: usg (VF_1698, Q5E453), asd (VF_1645, Q5E4A6)
  L-aspartate 4-semialdehyde + phosphate + NADP(+) = 4-phospho-L-aspartate + NADPH + H(+) [RHEA:24284]

Sub-pathway: L-lysine from DL-2,6-diaminopimelate
Step 1 of 1: diaminopimelate decarboxylase (EC 4.1.1.20). Genes: lysA (VF_2485, Q5E1W6)
  meso-2,6-diaminopimelate + H(+) = L-lysine + CO2 [RHEA:15101]

Sub-pathway: LL-2,6-diaminopimelate from (S)-tetrahydrodipicolinate (succinylase route)
Step 1 of 3: 2,3,4,5-tetrahydropyridine-2,6-dicarboxylate N-succinyltransferase (EC 2.3.1.117). Genes: dapD (VF_0576, Q5E7C5)
  (S)-2,3,4,5-tetrahydrodipicolinate + succinyl-CoA + H2O = (S)-2-succinylamino-6-oxoheptanedioate + CoA [RHEA:17325]
